Porphyrin metabolism - Bacteroides intestinalis
KEGG pathway bis00860
Organism: Bacteroides intestinalis (Prokaryotes > Bacteria > Bacteroidota > Bacteroides)
The steps and any description are KEGG's general ones. This genome's genes are matched to them by orthology.
Class: Metabolism > Metabolism of cofactors and vitamins

## Cobalamin biosynthesis, cobyrinate a,c-diamide => cobalamin (module M00122, complete in this genome)
(1) Cob(II)yrinate a,c diamide => Adenosyl cobyrinate a,c diamide. 2 ATP + 2 Cob(II)yrinate a,c diamide + [Reduced NADPH---hemoprotein reductase] <=> 2 Triphosphate + 2 Adenosyl cobyrinate a,c diamide + [Oxidized NADPH---hemoprotein reductase] (R12184, EC 2.5.1.17). Catalysed by cob(I)alamin adenosyltransferase: DXK01_007495, DXK01_017255.
(2) Adenosyl cobyrinate a,c diamide => Adenosyl cobyrinate hexaamide. Adenosyl cobyrinate a,c diamide + 4 L-Glutamine + 4 ATP + 4 H2O <=> Adenosyl cobyrinate hexaamide + 4 L-Glutamate + 4 Orthophosphate + 4 ADP (R05225, EC 6.3.5.10). Catalysed by adenosylcobyric acid synthase: DXK01_017230.
(3) Adenosyl cobyrinate hexaamide => Adenosyl cobinamide. ATP + Adenosyl cobyrinate hexaamide + (R)-1-Aminopropan-2-ol <=> ADP + Orthophosphate + Adenosyl cobinamide (R07302, EC 6.3.1.10). Catalysed by adenosylcobinamide-phosphate synthase: cobD (DXK01_017220).
(4) Adenosyl cobinamide => Adenosyl cobinamide phosphate. Adenosyl cobinamide + ATP <=> Adenosyl cobinamide phosphate + ADP (R05221, EC 2.7.1.156). Catalysed by adenosylcobinamide kinase / adenosylcobinamide-phosphate guanylyltransferase: cobU (DXK01_017190). Alternatively: Adenosyl cobinamide + GTP <=> Adenosyl cobinamide phosphate + GDP (R06558, EC 2.7.1.156). Catalysed by adenosylcobinamide kinase / adenosylcobinamide-phosphate guanylyltransferase: cobU.
* Alternative to steps 3-4: Adenosyl cobyrinate hexaamide => Adenosyl cobinamide phosphate. Adenosyl cobyrinate hexaamide + D-1-Aminopropan-2-ol O-phosphate + ATP <=> Adenosyl cobinamide phosphate + ADP + Orthophosphate (R06529, EC 6.3.1.10). Catalysed by adenosylcobinamide-phosphate synthase: cobD.
(5) Adenosyl cobinamide phosphate => Adenosine-GDP-cobinamide. Adenosyl cobinamide phosphate + GTP <=> Adenosine-GDP-cobinamide + Diphosphate (R05222, EC 2.7.7.62). Catalysed by adenosylcobinamide kinase / adenosylcobinamide-phosphate guanylyltransferase: cobU.
(6) New starting compound: Dimethylbenzimidazole => N1-(5-Phospho-alpha-D-ribosyl)-5,6-dimethylbenzimidazole. Nicotinate D-ribonucleotide + Dimethylbenzimidazole <=> Nicotinate + N1-(5-Phospho-alpha-D-ribosyl)-5,6-dimethylbenzimidazole + H+ (R04148, EC 2.4.2.21). Catalysed by nicotinate-nucleotide--dimethylbenzimidazole phosphoribosyltransferase: cobT (DXK01_017195).
(7) N1-(5-Phospho-alpha-D-ribosyl)-5,6-dimethylbenzimidazole => alpha-Ribazole. N1-(5-Phospho-alpha-D-ribosyl)-5,6-dimethylbenzimidazole + H2O <=> alpha-Ribazole + Orthophosphate (R04594, EC 3.1.3.73). Catalysed by alpha-ribazole phosphatase: cobC (DXK01_017205).
(8) Adenosine-GDP-cobinamide + alpha-Ribazole => Cobamide coenzyme. Cobamide coenzyme + GMP <=> Adenosine-GDP-cobinamide + alpha-Ribazole (R05223, EC 2.7.8.26). Catalysed by adenosylcobinamide-GDP ribazoletransferase: DXK01_017200.

## Further reactions
* Cobalt-sirohydrochlorin => Cobalt-factor III. Cobalt-sirohydrochlorin + S-Adenosyl-L-methionine <=> Cobalt-factor III + S-Adenosyl-L-homocysteine (R05808, EC 2.1.1.151). Catalysed by precorrin-2/cobalt-factor-2 C20-methyltransferase: DXK01_017385.
* Cobalt-precorrin 5B => Cobalt-precorrin 6. Cobalt-precorrin 5B + S-Adenosyl-L-methionine <=> Cobalt-precorrin 6 + S-Adenosyl-L-homocysteine (R07773, EC 2.1.1.195). Catalysed by cobalt-precorrin-5B (C1)-methyltransferase: DXK01_017320.
* Cobalt-dihydro-precorrin 6 => Cobalt-precorrin 7. Cobalt-dihydro-precorrin 6 + S-Adenosyl-L-methionine <=> Cobalt-precorrin 7 + S-Adenosyl-L-homocysteine + CO2 (R07774, EC 2.1.1.196). Catalysed by precorrin-6B C5,15-methyltransferase / cobalt-precorrin-6B C5,C15-methyltransferase: cbiE (DXK01_017310).
* Cobalt-precorrin 7 => Cobalt-precorrin 8. Cobalt-precorrin 7 + S-Adenosyl-L-methionine <=> Cobalt-precorrin 8 + S-Adenosyl-L-homocysteine (R07775, EC 2.1.1.289). Catalysed by precorrin-6B C5,15-methyltransferase / cobalt-precorrin-6B C5,C15-methyltransferase: cbiE.
* Cobyrinate => Cob(II)yrinate a,c diamide. Cobyrinate + 2 L-Glutamine + 2 ATP + 2 H2O <=> Cob(II)yrinate a,c diamide + 2 L-Glutamate + 2 ADP + 2 Orthophosphate (R05815, EC 6.3.5.11). Catalysed by cobyrinic acid a,c-diamide synthase: DXK01_017260.
* Precorrin 2 => Precorrin 3A. S-Adenosyl-L-methionine + Precorrin 2 <=> S-Adenosyl-L-homocysteine + Precorrin 3A + H+ (R03948, EC 2.1.1.130). Catalysed by precorrin-2/cobalt-factor-2 C20-methyltransferase: DXK01_017385.
* Precorrin 6Y => Precorrin 8X. 2 S-Adenosyl-L-methionine + Precorrin 6Y <=> 2 S-Adenosyl-L-homocysteine + Precorrin 8X + CO2 (R05149, EC 2.1.1.132). Catalysed by precorrin-6B C5,15-methyltransferase / cobalt-precorrin-6B C5,C15-methyltransferase: cbiE.
* Hydrogenobyrinate => Hydrogenobyrinate a,c diamide. Hydrogenobyrinate + 2 L-Glutamine + 2 ATP + 2 H2O <=> Hydrogenobyrinate a,c diamide + 2 Orthophosphate + 2 L-Glutamate + 2 ADP (R05224, EC 6.3.5.9). Catalysed by cobyrinic acid a,c-diamide synthase: DXK01_017260.
* L-Glutamate => L-Glutamyl-tRNA(Glu). tRNA(Glu) + L-Glutamate + ATP <=> L-Glutamyl-tRNA(Glu) + Diphosphate + AMP (R05578, EC 6.1.1.17). Catalysed by glutamyl-tRNA synthetase: DXK01_007670.
* Hydroxymethylbilane => Uroporphyrinogen III. Hydroxymethylbilane <=> Uroporphyrinogen III + H2O (R03165, EC 4.2.1.75). Catalysed by uroporphyrinogen-III synthase: DXK01_005360.
* Cob(I)yrinate a,c diamide => Adenosyl cobyrinate a,c diamide. Cob(I)yrinate a,c diamide + ATP <=> Adenosyl cobyrinate a,c diamide + Triphosphate (R05220, EC 2.5.1.17). Catalysed by cob(I)alamin adenosyltransferase: DXK01_007495, DXK01_017255.
* Bilirubin beta-diglucuronide => D-Urobilinogen. Bilirubin beta-diglucuronide + 2 H2O + 3 Reduced acceptor <=> D-Urobilinogen + 2 D-Glucuronate + 3 Acceptor (R04979, EC 3.2.1.31). Catalysed by beta-glucuronidase: DXK01_010255, DXK01_019560.
* Cob(I)alamin => Cobamide coenzyme. ATP + Cob(I)alamin <=> Triphosphate + Cobamide coenzyme (R01492, EC 2.5.1.17). Catalysed by cob(I)alamin adenosyltransferase: DXK01_007495, DXK01_017255.
* L-Threonine O-3-phosphate => D-1-Aminopropan-2-ol O-phosphate. L-Threonine O-3-phosphate <=> D-1-Aminopropan-2-ol O-phosphate + CO2 (R06530, EC 4.1.1.81). Catalysed by threonine-phosphate decarboxylase: DXK01_017225.
* Cobinamide => Adenosyl cobinamide. ATP + Cobinamide <=> Triphosphate + Adenosyl cobinamide (R07268, EC 2.5.1.17). Catalysed by cob(I)alamin adenosyltransferase: DXK01_007495, DXK01_017255.

## Modules complete in this genome
* Cobalamin biosynthesis, cobyrinate a,c-diamide => cobalamin (M00122)
